Nitrogen metabolism in Daedalea quercina L-15889

Class: Energy metabolism. Proteins placed by automatic annotation (unreviewed entries).

Member: glutamate synthase (NADH) (EC 1.4.1.14). Genes: DAEQUDRAFT_812328 (A0A165PG74)
  2 L-glutamate + NAD(+) = L-glutamine + 2-oxoglutarate + NADH + H(+) [RHEA:13753]
